Glycerol fermentation in Maudiozyma saulgeensis

Class: Polyol metabolism. Proteins placed by automatic annotation (unreviewed entries).

Sub-pathway: glycerone phosphate from glycerol (oxidative route)
Step 2 of 2: glycerone kinase (EC 2.7.1.29); triokinase (EC 2.7.1.28). Genes: KASA_0Q12760G (A0A1X7QZV9)
  dihydroxyacetone + ATP = dihydroxyacetone phosphate + ADP + H(+) [RHEA:15773]
  D-glyceraldehyde + ATP = D-glyceraldehyde 3-phosphate + ADP + H(+) [RHEA:13941]
